Streptomycin biosynthesis in uncultured Gardnerella sp.
Subsystem of 293424.15 (emmamglass/bacterialvaginosis_interactions), a genome-scale metabolic model of uncultured Gardnerella sp.. It holds 3 reactions and 3 genes.
The model file names no subsystems; reactions are grouped by the subsystem or pathway that their identifiers have in BiGG, VMH, KEGG or MetaCyc, so a group may be only a fragment of its pathway.
The model names genes by KEGG entries, such as gva:HMPREF0424_1276. These are probably homologs, not this organism's own genes.

reaction | equation | compartment | EC | gene rule | PMID
rxn38174_c: 1D-myo-inositol-3-phosphate lyase (isomerizing) | 6-O-phosphonato-alpha-D-glucopyranose -> Inositol 3-phosphate | cytosol | 5.5.1.4 | gva:HMPREF0424_1276 | -
rxn28001_c: Myo-Inositol-1(Or 4)-Monophosphatase | H2O + Inositol 3-phosphate -> Phosphate + L-Inositol | cytosol | 3.1.3.25 | gva:HMPREF0424_0896 | -
rxn34232_c: Hexokinase | ATP + D-Glucose <-> ADP + H+ + D-glucose-6-phosphate | cytosol | 2.7.1.1, 2.7.1.2 | gvh:HMPREF9231_0053 | -

Genes: gva:HMPREF0424_1276, gva:HMPREF0424_0896, gvh:HMPREF9231_0053